Pathway: D-Amino acid metabolism - Pseudomonas hefeiensis
KEGG pathway phef00470
Organism: Pseudomonas hefeiensis (Prokaryotes > Bacteria > other Gammaproteobacteria > Pseudomonas)
The steps and any description are KEGG's general ones. This genome's genes are matched to them by orthology.
Class: Metabolism > Metabolism of other amino acids

Hydroxyproline degradation, trans-4-hydroxy-L-proline => 2-oxoglutarate (module M00948, complete in this genome):
1) Hydroxyproline <=> cis-4-Hydroxy-D-proline (R03296, EC 5.1.1.8). Catalysed by 4-hydroxyproline epimerase: PSH57_16140.
2) cis-4-Hydroxy-D-proline => 1-Pyrroline-4-hydroxy-2-carboxylate. cis-4-Hydroxy-D-proline + Acceptor <=> 1-Pyrroline-4-hydroxy-2-carboxylate + Reduced acceptor (R11428, EC 1.5.99.-). Catalysed by D-hydroxyproline dehydrogenase subunit beta: PSH57_16145; D-hydroxyproline dehydrogenase subunit alpha: PSH57_16155; D-hydroxyproline dehydrogenase subunit gamma: PSH57_16150.
3) 1-Pyrroline-4-hydroxy-2-carboxylate => 2,5-Dioxopentanoate. 1-Pyrroline-4-hydroxy-2-carboxylate + H2O <=> 2,5-Dioxopentanoate + Ammonia (R02280, EC 3.5.4.22). Catalysed by 1-pyrroline-4-hydroxy-2-carboxylate deaminase: PSH57_16195.
4) 2,5-Dioxopentanoate => 2-Oxoglutarate. 2,5-Dioxopentanoate + NADP+ + H2O <=> 2-Oxoglutarate + NADPH + H+ (R00264, EC 1.2.1.26). Catalysed by 2,5-dioxopentanoate dehydrogenase: PSH57_13350.

Further reactions:
- D-Arginine => 5-Guanidino-2-oxopentanoate. D-Arginine + Acceptor + H2O <=> 5-Guanidino-2-oxopentanoate + Ammonia + Reduced acceptor (R11018, EC 1.4.99.6). Catalysed by D-arginine dehydrogenase: PSH57_05275.
- L-Alanine <=> D-Alanine (R00401, EC 5.1.1.1). Catalysed by alanine racemase: alr (PSH57_28185).
- D-Alanine => D-Alanyl-D-alanine. ATP + 2 D-Alanine <=> ADP + Orthophosphate + D-Alanyl-D-alanine (R01150, EC 6.3.2.4). Catalysed by D-alanine-D-alanine ligase: PSH57_05070.
- D-Glutamine => D-Glutamate. D-Glutamine + H2O <=> D-Glutamate + Ammonia (R01579, EC 3.5.1.2). Catalysed by glutaminase: glsB (PSH57_10195).
- D-Glutamate => UDP-N-acetylmuramoyl-L-alanyl-D-glutamate. ATP + UDP-N-acetylmuramoyl-L-alanine + D-Glutamate <=> ADP + Orthophosphate + UDP-N-acetylmuramoyl-L-alanyl-D-glutamate (R02783, EC 6.3.2.9). Catalysed by UDP-N-acetylmuramoylalanine--D-glutamate ligase: murD (PSH57_05050).
- L-Glutamate <=> D-Glutamate (R00260, EC 5.1.1.3). Catalysed by glutamate racemase: murI (PSH57_24070).
- D-Phenylalanine => Phenylpyruvate. D-Phenylalanine + H2O + Quinone <=> Phenylpyruvate + Ammonia + Hydroquinone (R01374, EC 1.4.5.1). Catalysed by D-amino-acid dehydrogenase: dadA (PSH57_28195).
- D-Cysteine => Pyruvate. D-Cysteine + H2O <=> Hydrogen sulfide + Ammonia + Pyruvate (R01874, EC 4.4.1.15). Catalysed by D-cysteine desulfhydrase: PSH57_01430.
- LL-2,6-Diaminoheptanedioate <=> meso-2,6-Diaminoheptanedioate (R02735, EC 5.1.1.7). Catalysed by diaminopimelate epimerase: dapF (PSH57_08335), PSH57_08825, dapF (PSH57_27945).
- meso-2,6-Diaminoheptanedioate => L-Lysine. meso-2,6-Diaminoheptanedioate <=> L-Lysine + CO2 (R00451, EC 4.1.1.20). Catalysed by diaminopimelate decarboxylase: lysA (PSH57_27940).

Other genes on the map:
- PSH57_05280: ornithine cyclodeaminase family protein

Modules complete in this genome:
- Hydroxyproline degradation, trans-4-hydroxy-L-proline => 2-oxoglutarate (M00948)
